Sulfur metabolism in Rhizobium alamii YR540
Subsystem of EMBL GEMs Rhizobium alamii YR540, a genome-scale metabolic model of Rhizobium alamii YR540. It holds 5 reactions and 5 genes.
The model file names no subsystems; reactions are grouped by the subsystem or pathway that their identifiers have in BiGG, VMH, KEGG or MetaCyc, so a group may be only a fragment of its pathway.

1. Adenosine 5'-phosphosulfate reductase;, EC 1.8.4.10
   Adenosine 5'-phosphosulfate + Reduced thioredoxin -> AMP + 2 H+ + Sulfite + Oxidized thioredoxin  (cytosol)
   Genes: WP_037105523.1

2. Sulfite reductase (NADPH2), EC 1.8.1.2
   5 H+ + 3 NADPH + Sulfite -> 3 H2O + Hydrogen sulfide + 3 NADP+  (cytosol)
   Genes: WP_037106157.1 and WP_037110188.1

3. FMNH2 dependent monooxygenase
   Reduced FMN + O2 + Taurine -> Aminoacetaldehyde + FMN + H+ + H2O + Sulfite  (cytosol)
   Genes: WP_007816286.1

4. Aminoacetaldehyde oxidation
   Aminoacetaldehyde + H2O + NAD+ -> Glycine + 2 H+ + NADH  (cytosol)
   Genes: WP_037103239.1

5. Metanesulfonate reductase  NADPH2, EC 1.8.2.2
   3 H2O + 3 NADP+ + Methanethiol <-> 4 H+ + Methanesulfonate + 3 NADPH  (cytosol)